# Valine, leucine and isoleucine biosynthesis - Gordonia sp. KTR9
KEGG pathway gor00290
Organism: Gordonia sp. KTR9 (Prokaryotes > Bacteria > Actinomycetota > Gordonia)
Genes are placed on KEGG's reference pathway by orthology. The organism may not use every step.
Class: Metabolism > Amino acid metabolism

## Valine/isoleucine biosynthesis, pyruvate => valine / 2-oxobutanoate => isoleucine (module M00019, complete in this genome)
Step 1: Pyruvate => (S)-2-Acetolactate. (S)-2-Acetolactate + CO2 <=> 2 Pyruvate (R00226, EC 2.2.1.6). Catalysed by acetolactate synthase I/II/III large subunit: KTR9_2315, KTR9_3269, KTR9_4402; acetolactate synthase I/III small subunit: KTR9_3268.
Step 2: (S)-2-Acetolactate <=> 3-Hydroxy-3-methyl-2-oxobutanoic acid (R05071, EC 1.1.1.86). Catalysed by ketol-acid reductoisomerase: KTR9_3267.
Step 3: 3-Hydroxy-3-methyl-2-oxobutanoic acid <=> (R)-2,3-Dihydroxy-3-methylbutanoate. (R)-2,3-Dihydroxy-3-methylbutanoate + NADP+ <=> 3-Hydroxy-3-methyl-2-oxobutanoic acid + NADPH + H+ (R04440, EC 1.1.1.86). Catalysed by ketol-acid reductoisomerase: KTR9_3267.
Alternative to steps 2-3: (S)-2-Acetolactate => (R)-2,3-Dihydroxy-3-methylbutanoate. (R)-2,3-Dihydroxy-3-methylbutanoate + NADP+ <=> (S)-2-Acetolactate + NADPH + H+ (R04439, EC 1.1.1.86). Catalysed by ketol-acid reductoisomerase: KTR9_3267.
Step 4: (R)-2,3-Dihydroxy-3-methylbutanoate => 3-Methyl-2-oxobutanoic acid. (R)-2,3-Dihydroxy-3-methylbutanoate <=> 3-Methyl-2-oxobutanoic acid + H2O (R04441, EC 4.2.1.9). Catalysed by dihydroxy-acid dehydratase: KTR9_3272, KTR9_4655.
Step 5: 3-Methyl-2-oxobutanoic acid => L-Valine. L-Valine + 2-Oxoglutarate <=> 3-Methyl-2-oxobutanoic acid + L-Glutamate (R01214, EC 2.6.1.42). Catalysed by branched-chain amino acid aminotransferase: KTR9_3062.
Step 6: New starting compound: 2-Oxobutanoate => (S)-2-Aceto-2-hydroxybutanoate. Pyruvate + 2-Oxobutanoate <=> (S)-2-Aceto-2-hydroxybutanoate + CO2 (R08648, EC 2.2.1.6). Catalysed by acetolactate synthase I/II/III large subunit: KTR9_2315, KTR9_3269, KTR9_4402; acetolactate synthase I/III small subunit: KTR9_3268.
Step 7: (S)-2-Aceto-2-hydroxybutanoate <=> (R)-3-Hydroxy-3-methyl-2-oxopentanoate (R05069, EC 1.1.1.86). Catalysed by ketol-acid reductoisomerase: KTR9_3267.
Step 8: (R)-3-Hydroxy-3-methyl-2-oxopentanoate <=> (R)-2,3-Dihydroxy-3-methylpentanoate. (R)-2,3-Dihydroxy-3-methylpentanoate + NADP+ <=> (R)-3-Hydroxy-3-methyl-2-oxopentanoate + NADPH + H+ (R05068, EC 1.1.1.86). Catalysed by ketol-acid reductoisomerase: KTR9_3267.
Step 9: (R)-2,3-Dihydroxy-3-methylpentanoate => (S)-3-Methyl-2-oxopentanoic acid. (R)-2,3-Dihydroxy-3-methylpentanoate <=> (S)-3-Methyl-2-oxopentanoic acid + H2O (R05070, EC 4.2.1.9). Catalysed by dihydroxy-acid dehydratase: KTR9_3272, KTR9_4655.
Step 10: (S)-3-Methyl-2-oxopentanoic acid => L-Isoleucine. L-Isoleucine + 2-Oxoglutarate <=> (S)-3-Methyl-2-oxopentanoic acid + L-Glutamate (R02199, EC 2.6.1.42). Catalysed by branched-chain amino acid aminotransferase: KTR9_3062.

## Leucine biosynthesis, 2-oxoisovalerate => 2-oxoisocaproate (module M00432, complete in this genome)
Step 1: 3-Methyl-2-oxobutanoic acid + Acetyl-CoA => alpha-Isopropylmalate. alpha-Isopropylmalate + CoA <=> Acetyl-CoA + 3-Methyl-2-oxobutanoic acid + H2O (R01213, EC 2.3.3.13). Catalysed by 2-isopropylmalate synthase: KTR9_0379.
Step 2: alpha-Isopropylmalate <=> (2R,3S)-3-Isopropylmalate. alpha-Isopropylmalate <=> 2-Isopropylmaleate + H2O (R03968, EC 4.2.1.33). Catalysed by 3-isopropylmalate/(R)-2-methylmalate dehydratase large subunit: KTR9_3171, KTR9_3254; 3-isopropylmalate/(R)-2-methylmalate dehydratase small subunit: KTR9_3170, KTR9_3253. Then: (2R,3S)-3-Isopropylmalate <=> 2-Isopropylmaleate + H2O (R04001, EC 4.2.1.33). Catalysed by 3-isopropylmalate/(R)-2-methylmalate dehydratase large subunit: KTR9_3171, KTR9_3254; 3-isopropylmalate/(R)-2-methylmalate dehydratase small subunit: KTR9_3170, KTR9_3253.
Step 3: (2R,3S)-3-Isopropylmalate => 4-Methyl-2-oxopentanoate. (2R,3S)-3-Isopropylmalate + NAD+ <=> (2S)-2-Isopropyl-3-oxosuccinate + NADH + H+ (R04426, EC 1.1.1.85). Catalysed by 3-isopropylmalate dehydrogenase: KTR9_2766, KTR9_3261. Then: 4-Methyl-2-oxopentanoate + CO2 <=> (2S)-2-Isopropyl-3-oxosuccinate (R01652). Non-enzymatic.

## Isoleucine biosynthesis, pyruvate => 2-oxobutanoate (module M00535, partly present)
Step 1: Pyruvate => (R)-2-Methylmalate. Reaction R07399. No gene is listed for this step.
Step 2: (R)-2-Methylmalate => 2-Methylmaleate. (R)-2-Methylmalate <=> 2-Methylmaleate + H2O (R03896, EC 4.2.1.35). Catalysed by 3-isopropylmalate/(R)-2-methylmalate dehydratase large subunit: KTR9_3171, KTR9_3254; 3-isopropylmalate/(R)-2-methylmalate dehydratase small subunit: KTR9_3170, KTR9_3253.
Step 3: 2-Methylmaleate => D-erythro-3-Methylmalate. 2-Methylmaleate + H2O <=> D-erythro-3-Methylmalate (R03898, EC 4.2.1.35). Catalysed by 3-isopropylmalate/(R)-2-methylmalate dehydratase large subunit: KTR9_3171, KTR9_3254; 3-isopropylmalate/(R)-2-methylmalate dehydratase small subunit: KTR9_3170, KTR9_3253.
Step 4: D-erythro-3-Methylmalate => 2-Oxobutanoate. 2-Oxobutanoate + CO2 + NADH + H+ <=> D-erythro-3-Methylmalate + NAD+ (R00994, EC 1.1.1.85). Catalysed by 3-isopropylmalate dehydrogenase: KTR9_2766, KTR9_3261.

## Further reactions
L-Threonine => 2-Oxobutanoate. L-Threonine <=> 2-Oxobutanoate + Ammonia (R00996, EC 4.3.1.19). Catalysed by threonine dehydratase: KTR9_1598, KTR9_1688, KTR9_2985.
3-Methyl-2-oxobutanoic acid <=> L-Valine. L-Valine + Pyruvate <=> 3-Methyl-2-oxobutanoic acid + L-Alanine (R01215, EC 2.6.1.66). Catalysed by alanine-synthesizing transaminase: KTR9_4205.
L-Leucine <=> 4-Methyl-2-oxopentanoate. L-Leucine + 2-Oxoglutarate <=> 4-Methyl-2-oxopentanoate + L-Glutamate (R01090, EC 2.6.1.42). Catalysed by branched-chain amino acid aminotransferase: KTR9_3062.

## Modules complete in this genome
Valine/isoleucine biosynthesis, pyruvate => valine / 2-oxobutanoate => isoleucine (M00019)
Isoleucine biosynthesis, threonine => 2-oxobutanoate => isoleucine (M00570)
Leucine biosynthesis, 2-oxoisovalerate => 2-oxoisocaproate (M00432)
